# Carbon fixation pathways in prokaryotes - Eikenella exigua
KEGG pathway eex00720
Organism: Eikenella exigua (Prokaryotes > Bacteria > Betaproteobacteria > Eikenella)
Projected from a reference pathway through KEGG orthologs, so not all of it need apply to this organism.
Class: Metabolism > Energy metabolism

Carbon fixation is an important pathway for autotrophs living in various environments. Plants and cyanobacteria fix CO2 as organic compounds using solar energy mainly by the reductive pentose phosphate cycle (also called Calvin cycle, Calvin-Benson cycle, or Calvin-Benson-Bassham cycle). There are, at least, five additional carbon fixation pathways known to exist in autotrophic bacteria and archaea, which differ in reducing compounds, energy source, and oxygen sensitivity of enzymes. (i) The reductive citric acid cycle (Arnon-Buchanan cycle) is found in microaerophiles and anaerobes, such as green sulfur bacteria. In one complete turn of this cycle, four molecules of CO2 are fixed by the enzymes that are sensitive to oxygen, resulting in the production of one molecule of oxaloacetate, which is itself an intermediate of the cycle. (ii) The reductive acetyl-CoA pathway (Wood-Ljungdahl pathway) is found in strictly anaerobic bacteria and archaea (Proteobacteria, Planctomycetes, Spirochaetes, and Euryarchaeota), some of which are methane-forming. A bifunctional enzyme, carbon monoxide dehydrogenase/acetyl-CoA synthase, catalyzes the reactions from CO2 to CO and from CO2 to a methyl group, and then to generate acetyl-CoA. (iii) The 3-hydroxypropionate bicycle is found in some green non-sulphur bacteria of the family Chloroflexaceae. In one complete turn of this bicycle, three molecules of bicarbonate are converted into one molecule of pyruvate. In addition, this bicycle provides the secondary benefit of useful intermediates for biosynthesis: acetyl-CoA, glyoxylate, and succinyl-CoA. (iv) The hydroxypropionate-hydroxybutyrate cycle is found in aerobic Crenarchaeota, Acidianus, Metallosphaera, and Sulfolobales. Some of the intermediates and the carboxylation reactions are the same as in the 3-hydroxypropionate bicycle. One complete turn of this cycle generates two molecules of acetyl-CoA, one of which is reutilized in the the cycle and the other is removed for cell material biosynthesis. (v) The dicarboxylate-hydroxybutyrate cycle was named after its intermediates: succinate (a kind of dicarboxylate) and hydroxybutyrate. This cycle has been found only in Ignicoccus hospitals, a strictly anaerobic hyperthermophilic archaea. Recent genome study suggests that this cycle may exist in Desulfurococcales (to which Ignicoccus belongs) and Thermoproteales (a taxon close to the origin of archaea). The first half of the cycle, from acetyl-CoA to succinate-CoA, corresponds to the reductive citric acid cycle and the latter half of the cycle, from succinate-CoA to two molecules of acetyl-CoA, corresponds to the hydroxypropionate-hydroxybutyrate cycle.

## Phosphate acetyltransferase-acetate kinase pathway, acetyl-CoA => acetate (module M00579, complete in this genome)
(1) Acetyl-CoA <=> Acetyl phosphate. Acetyl-CoA + Orthophosphate <=> CoA + Acetyl phosphate (R00230, EC 2.3.1.8). Catalysed by phosphate acetyltransferase: EZJ17_07775.
(2) Acetyl phosphate <=> Acetate. ATP + Acetate <=> ADP + Acetyl phosphate (R00315, EC 2.7.2.1). Catalysed by acetate kinase: EZJ17_09085.

## Further reactions
- Acetyl-CoA => Malonyl-CoA. ATP + Acetyl-CoA + HCO3- <=> ADP + Orthophosphate + Malonyl-CoA (R00742, EC 6.4.1.2). Catalysed by acetyl-CoA carboxylase, biotin carboxylase subunit: accC (EZJ17_09480); acetyl-CoA carboxylase carboxyl transferase subunit alpha: EZJ17_07110; acetyl-CoA carboxylase carboxyl transferase subunit beta: EZJ17_02970; acetyl-CoA carboxylase biotin carboxyl carrier protein: EZJ17_09475.
- Fumarate <=> (S)-Malate. (S)-Malate <=> Fumarate + H2O (R01082, EC 4.2.1.2). Catalysed by fumarate hydratase, class II: fumC (EZJ17_08255).
- Pyruvate => Phosphoenolpyruvate. ATP + Pyruvate + H2O <=> AMP + Phosphoenolpyruvate + Orthophosphate (R00199, EC 2.7.9.2). Catalysed by pyruvate, water dikinase: ppsA (EZJ17_00710).
- Phosphoenolpyruvate => Oxaloacetate. Orthophosphate + Oxaloacetate <=> H2O + Phosphoenolpyruvate + CO2 (R00345, EC 4.1.1.31). Catalysed by phosphoenolpyruvate carboxylase: EZJ17_04350.
- Succinate => Succinyl-CoA. ATP + Succinate + CoA <=> ADP + Orthophosphate + Succinyl-CoA (R00405, EC 6.2.1.5). Catalysed by succinyl-CoA synthetase alpha subunit: sucD (EZJ17_02800); succinyl-CoA synthetase beta subunit: sucC (EZJ17_02795).
- Formate + Tetrahydrofolate => 10-Formyltetrahydrofolate. Tetrahydrofolate + Formate + ATP <=> ADP + Orthophosphate + 10-Formyltetrahydrofolate (R00943, EC 6.3.4.3). Catalysed by formate--tetrahydrofolate ligase: EZJ17_06810.
- 10-Formyltetrahydrofolate => 5,10-Methenyltetrahydrofolate. 5,10-Methenyltetrahydrofolate + H2O <=> 10-Formyltetrahydrofolate + H+ (R01655, EC 3.5.4.9). Catalysed by methylenetetrahydrofolate dehydrogenase (NADP+) / methenyltetrahydrofolate cyclohydrolase: folD (EZJ17_07345).
- 5,10-Methenyltetrahydrofolate => 5,10-Methylenetetrahydrofolate. 5,10-Methylenetetrahydrofolate + NADP+ <=> 5,10-Methenyltetrahydrofolate + NADPH (R01220, EC 1.5.1.5). Catalysed by methylenetetrahydrofolate dehydrogenase (NADP+) / methenyltetrahydrofolate cyclohydrolase: folD.

## Modules complete in this genome
- Phosphate acetyltransferase-acetate kinase pathway, acetyl-CoA => acetate (M00579)
